S-adenosylmethioninamine biosynthesis in Dactylellina haptotyla CBS 200.50

Class: Amine and polyamine biosynthesis. Proteins placed by automatic annotation (unreviewed entries).

Other members. Genes: H072_7266 (S8A7H9)
